Organism: Coffea canephora
Source: MapMan bin assignment (PLAZA 5.0)

Genes assigned to this bin (41):
Cc00_g12680, Cc00_g18600, Cc00_g18610, Cc00_g18620, Cc00_g22480, Cc00_g29030, Cc00_g31870, Cc00_g31910, Cc00_g33190, Cc00_g35080, Cc01_g15350, Cc02_g26410, Cc02_g33100, Cc03_g05550, Cc03_g05560, Cc03_g10180, Cc03_g14520, Cc03_g14900, Cc05_g10080, Cc05_g10090, Cc05_g10100, Cc05_g10110, Cc05_g10120, Cc05_g10150, Cc05_g10160,
Cc06_g02030, Cc06_g02040, Cc06_g18250, Cc07_g12780, Cc07_g20010, Cc07_g20050, Cc07_g20060, Cc08_g10770, Cc09_g07920, Cc10_g09970, Cc10_g09980, Cc10_g15430, Cc10_g15460, Cc11_g07640, Cc11_g13700, Cc11_g13710

MapMan bin: Redox homeostasis > glutathione-based redox regulation > glutathione S-transferase activities > class tau glutathione S-transferase
Identifier: 10.3.3.3
Parent bin: Redox homeostasis > glutathione-based redox regulation > glutathione S-transferase activities
